A KEGG organism pathway
Organism: Pseudomonas chlororaphis PA23 (Prokaryotes > Bacteria > other Gammaproteobacteria > Pseudomonas)
The steps and any description are KEGG's general ones. This genome's genes are matched to them by orthology.

Interactions and regulation (reference wiring, genes placed by orthology):
- EY04_21090 [iscS]/EY04_25275 [iscS] activates EY04_02085 [TST]/EY04_31305 [TST].
- EY04_21090 [iscS]/EY04_25275 [iscS] activates EY04_06535 [tusA]/EY04_09300 [tusA].
- EY04_06535 [tusA]/EY04_09300 [tusA] activates EY04_19375 [tusD].
- EY04_19375 [tusD] activates EY04_19380 [tusC] and EY04_19390 [tusE].
- EY04_19390 [tusE] activates mnmA by binding.
- EY04_04545 [moaD]/EY04_17795 [moaD]/EY04_19175 [moaD] binds EY04_26090 [moeB].
- EY04_04545 [moaD]/EY04_17795 [moaD]/EY04_19175 [moaD] activates EY04_04550 [MOCS2B]/EY04_19170 [MOCS2B].
- EY04_21090 [iscS]/EY04_25275 [iscS] activates EY04_26090 [moeB].
- EY04_19385 [tusB] activates EY04_19380 [tusC].
- EY04_21090 [iscS]/EY04_25275 [iscS] activates EY04_01305 [thiI].

Genes:
- EY04_21090: class V aminotransferase [K04487; EC 2.8.1.7]
- EY04_25275: cysteine desulfurase [K04487; EC 2.8.1.7]
- EY04_02085: thiosulfate sulfurtransferase [K01011; EC 2.8.1.1, 2.8.1.2]
- EY04_31305: 3-mercaptopyruvate sulfurtransferase [K01011; EC 2.8.1.1, 2.8.1.2]
- EY04_06535: response regulator SirA [K04085; EC 2.8.1.-]
- EY04_09300: sulfurtransferase [K04085; EC 2.8.1.-]
- EY04_19385: sulfur relay protein DsrH [K07237]
- EY04_19380: sulfur relay protein TusC [K07236]
- EY04_19375: sulfurtransferase [K07235; EC 2.8.1.-]
- EY04_19390: sulfurtransferase TusE [K11179; EC 2.8.1.-]
- mnmA (EY04_19490): tRNA 2-thiouridylase [K00566; EC 2.8.1.13]
- EY04_04550: molybdenum cofactor biosynthesis protein MoaE [K03635; EC 2.8.1.12]
- EY04_19170: molybdenum cofactor biosynthesis protein MoaE [K03635; EC 2.8.1.12]
- EY04_08625: radical SAM protein [K03639; EC 4.1.99.22]
- EY04_17635: molybdenum cofactor biosynthesis protein A [K03639; EC 4.1.99.22]
- EY04_19190: molybdenum cofactor biosynthesis protein A [K03639; EC 4.1.99.22]
- EY04_04545: molybdenum cofactor biosynthesis protein MoaD [K03636]
- EY04_17795: molybdenum cofactor biosynthesis protein MoaD [K03636]
- EY04_19175: molybdenum cofactor biosynthesis protein MoaD [K03636]
- EY04_26090: molybdopterin-synthase adenylyltransferase [K21029; EC 2.7.7.80]
- moaC (EY04_04540): molybdenum cofactor biosynthesis protein MoaC [K03637; EC 4.6.1.17]
- moaC (EY04_17800): molybdenum cofactor biosynthesis protein MoaC [K03637; EC 4.6.1.17]
- moaC (EY04_19180): molybdenum cofactor biosynthesis protein MoaC [K03637; EC 4.6.1.17]
- EY04_17710: molybdopterin biosynthesis protein B [K03638; EC 2.7.7.75]
- EY04_19155: molybdopterin biosynthesis protein B [K03638; EC 2.7.7.75]
- EY04_21340: molybdopterin biosynthesis protein B [K03638; EC 2.7.7.75]
- EY04_01305: tRNA s(4)U8 sulfurtransferase [K03151; EC 2.8.1.4]
- EY04_31365: thiamine biosynthesis protein ThiS [K03154]

This pathway is Sulfur relay system - Pseudomonas chlororaphis PA23.
KEGG pathway pch04122
Class: Genetic Information Processing > Folding, sorting and degradation
